# Protein homeostasis > ubiquitin-proteasome system > ubiquitin-fold protein deconjugation > RUB deconjugation

Organism: Spirodela polyrhiza
Source: MapMan bin assignment (PLAZA 5.0)

Protein homeostasis > ubiquitin-proteasome system > ubiquitin-fold protein deconjugation > RUB deconjugation > COP9 signalosome complex (9):
- Spipo0G0147100
- Spipo12G0025100
- Spipo12G0055900
- Spipo17G0008400
- Spipo28G0019500
- Spipo29G0006900
- Spipo3G0103100
- Spipo4G0112700
- Spipo7G0050600

Protein homeostasis > ubiquitin-proteasome system > ubiquitin-fold protein deconjugation > RUB deconjugation > deneddylase activities (2):
- Spipo0G0148400
- Spipo30G0001300

Identifier: 19.2.3.3
Parent bin: Protein homeostasis > ubiquitin-proteasome system > ubiquitin-fold protein deconjugation
Child terms with annotated genes: Protein homeostasis > ubiquitin-proteasome system > ubiquitin-fold protein deconjugation > RUB deconjugation > COP9 signalosome complex (9); Protein homeostasis > ubiquitin-proteasome system > ubiquitin-fold protein deconjugation > RUB deconjugation > deneddylase activities (2)
